Lipoprotein biosynthesis (N-acyl transfer) in Thalassolituus maritimus

Class: Protein modification. Proteins placed by automatic annotation (unreviewed entries).

Member: apolipoprotein N-acyltransferase (EC 2.3.1.269). Genes: lnt (SAMN05421686_101260, A0A1N7J1S4)
  N-terminal S-1,2-diacyl-sn-glyceryl-L-cysteinyl-[lipoprotein] + a glycerophospholipid = N-acyl-S-1,2-diacyl-sn-glyceryl-L-cysteinyl-[lipoprotein] + a 2-acyl-sn-glycero-3-phospholipid + H(+) [RHEA:48228]
